Regulon: WALNUT_00030743 targets
Species: Juglans regia
Database: PlantRegMap
Method: promoter scan with the factor's binding motif, no further support

Genes with the motif in their promoter (828):
WALNUT_00000008, WALNUT_00000037, WALNUT_00000062, WALNUT_00000137, WALNUT_00000139, WALNUT_00000140, WALNUT_00000173, WALNUT_00000236, WALNUT_00000258, WALNUT_00000311, WALNUT_00000326, WALNUT_00000335, WALNUT_00000450, WALNUT_00000499, WALNUT_00000592, WALNUT_00000633, WALNUT_00000669, WALNUT_00000751, WALNUT_00000820, WALNUT_00000827, WALNUT_00000886, WALNUT_00000914, WALNUT_00000934, WALNUT_00000964, WALNUT_00000989,
WALNUT_00001006, WALNUT_00001018, WALNUT_00001030, WALNUT_00001106, WALNUT_00001144, WALNUT_00001274, WALNUT_00001344, WALNUT_00001436, WALNUT_00001445, WALNUT_00001478, WALNUT_00001481, WALNUT_00001489, WALNUT_00001510, WALNUT_00001534, WALNUT_00001563, WALNUT_00001576, WALNUT_00001620, WALNUT_00001631, WALNUT_00001639, WALNUT_00001720, WALNUT_00001741, WALNUT_00001748, WALNUT_00001835, WALNUT_00001860, WALNUT_00001941,
WALNUT_00001963, WALNUT_00001995, WALNUT_00002015, WALNUT_00002036, WALNUT_00002041, WALNUT_00002098, WALNUT_00002134, WALNUT_00002157, WALNUT_00002173, WALNUT_00002185, WALNUT_00002187, WALNUT_00002210, WALNUT_00002237, WALNUT_00002319, WALNUT_00002363, WALNUT_00002416, WALNUT_00002417, WALNUT_00002499, WALNUT_00002537, WALNUT_00002550, WALNUT_00002639, WALNUT_00002700, WALNUT_00002898, WALNUT_00002907, WALNUT_00002934,
WALNUT_00003060, WALNUT_00003174, WALNUT_00003194, WALNUT_00003195, WALNUT_00003218, WALNUT_00003232, WALNUT_00003261, WALNUT_00003293, WALNUT_00003309, WALNUT_00003316, WALNUT_00003325, WALNUT_00003411, WALNUT_00003416, WALNUT_00003569, WALNUT_00003613, WALNUT_00003681, WALNUT_00003749, WALNUT_00003769, WALNUT_00003771, WALNUT_00003779, WALNUT_00003782, WALNUT_00003883, WALNUT_00003907, WALNUT_00003967, WALNUT_00004007,
WALNUT_00004092, WALNUT_00004131, WALNUT_00004142, WALNUT_00004175, WALNUT_00004307, WALNUT_00004416, WALNUT_00004421, WALNUT_00004438, WALNUT_00004475, WALNUT_00004528, WALNUT_00004537, WALNUT_00004575, WALNUT_00004579, WALNUT_00004602, WALNUT_00004620, WALNUT_00004648, WALNUT_00004676, WALNUT_00004680, WALNUT_00004746, WALNUT_00004753, WALNUT_00004787, WALNUT_00004788, WALNUT_00004790, WALNUT_00004829, WALNUT_00004879,
WALNUT_00004919, WALNUT_00004958, WALNUT_00005065, WALNUT_00005082, WALNUT_00005094, WALNUT_00005095, WALNUT_00005140, WALNUT_00005187, WALNUT_00005313, WALNUT_00005533, WALNUT_00005534, WALNUT_00005578, WALNUT_00005599, WALNUT_00005605, WALNUT_00005622, WALNUT_00005682, WALNUT_00005688, WALNUT_00005724, WALNUT_00005739, WALNUT_00005755, WALNUT_00005781, WALNUT_00005783, WALNUT_00005805, WALNUT_00005827, WALNUT_00005849,
WALNUT_00005857, WALNUT_00005865, WALNUT_00005887, WALNUT_00005919, WALNUT_00005920, WALNUT_00005943, WALNUT_00005965, WALNUT_00006040, WALNUT_00006167, WALNUT_00006177, WALNUT_00006226, WALNUT_00006259, WALNUT_00006260, WALNUT_00006283, WALNUT_00006297, WALNUT_00006301, WALNUT_00006371, WALNUT_00006411, WALNUT_00006414, WALNUT_00006450, WALNUT_00006510, WALNUT_00006516, WALNUT_00006557, WALNUT_00006607, WALNUT_00006644,
WALNUT_00006694, WALNUT_00006696, WALNUT_00006753, WALNUT_00006784, WALNUT_00006812, WALNUT_00006855, WALNUT_00007011, WALNUT_00007040, WALNUT_00007047, WALNUT_00007056, WALNUT_00007133, WALNUT_00007153, WALNUT_00007171, WALNUT_00007174, WALNUT_00007194, WALNUT_00007207, WALNUT_00007236, WALNUT_00007283, WALNUT_00007349, WALNUT_00007378, WALNUT_00007422, WALNUT_00007429, WALNUT_00007544, WALNUT_00007579, WALNUT_00007587,
WALNUT_00007597, WALNUT_00007685, WALNUT_00007816, WALNUT_00007831, WALNUT_00007832, WALNUT_00007888, WALNUT_00007896, WALNUT_00007990, WALNUT_00008021, WALNUT_00008042, WALNUT_00008188, WALNUT_00008214, WALNUT_00008311, WALNUT_00008341, WALNUT_00008359, WALNUT_00008362, WALNUT_00008367, WALNUT_00008379, WALNUT_00008389, WALNUT_00008462, WALNUT_00008491, WALNUT_00008516, WALNUT_00008640, WALNUT_00008718, WALNUT_00008732,
WALNUT_00008786, WALNUT_00008840, WALNUT_00008872, WALNUT_00008874, WALNUT_00008889, WALNUT_00008892, WALNUT_00008938, WALNUT_00008944, WALNUT_00008953, WALNUT_00008958, WALNUT_00009027, WALNUT_00009035, WALNUT_00009210, WALNUT_00009224, WALNUT_00009261, WALNUT_00009326, WALNUT_00009327, WALNUT_00009381, WALNUT_00009428, WALNUT_00009461, WALNUT_00009463, WALNUT_00009466, WALNUT_00009468, WALNUT_00009501, WALNUT_00009566,
WALNUT_00009572, WALNUT_00009650, WALNUT_00009689, WALNUT_00009694, WALNUT_00009714, WALNUT_00009766, WALNUT_00009791, WALNUT_00009848, WALNUT_00009854, WALNUT_00009920, WALNUT_00009942, WALNUT_00010123, WALNUT_00010134, WALNUT_00010185, WALNUT_00010194, WALNUT_00010249, WALNUT_00010251, WALNUT_00010257, WALNUT_00010271, WALNUT_00010276, WALNUT_00010320, WALNUT_00010338, WALNUT_00010348, WALNUT_00010455, WALNUT_00010456,
WALNUT_00010502, WALNUT_00010552, WALNUT_00010621, WALNUT_00010648, WALNUT_00010733, WALNUT_00010738, WALNUT_00010754, WALNUT_00010799, WALNUT_00010841, WALNUT_00010857, WALNUT_00010879, WALNUT_00010882, WALNUT_00010889, WALNUT_00010909, WALNUT_00010929, WALNUT_00010939, WALNUT_00010945, WALNUT_00010986, WALNUT_00011059, WALNUT_00011070, WALNUT_00011096, WALNUT_00011136, WALNUT_00011143, WALNUT_00011157, WALNUT_00011193,
WALNUT_00011255, WALNUT_00011256, WALNUT_00011266, WALNUT_00011293, WALNUT_00011298, WALNUT_00011447, WALNUT_00011458, WALNUT_00011486, WALNUT_00011561, WALNUT_00011567, WALNUT_00011576, WALNUT_00011582, WALNUT_00011617, WALNUT_00011629, WALNUT_00011662, WALNUT_00011671, WALNUT_00011755, WALNUT_00011767, WALNUT_00011788, WALNUT_00011789, WALNUT_00011861, WALNUT_00011894, WALNUT_00011920, WALNUT_00011928, WALNUT_00011967,
WALNUT_00012000, WALNUT_00012018, WALNUT_00012030, WALNUT_00012074, WALNUT_00012077, WALNUT_00012087, WALNUT_00012136, WALNUT_00012195, WALNUT_00012209, WALNUT_00012235, WALNUT_00012257, WALNUT_00012282, WALNUT_00012338, WALNUT_00012351, WALNUT_00012352, WALNUT_00012372, WALNUT_00012501, WALNUT_00012510, WALNUT_00012567, WALNUT_00012580, WALNUT_00012596, WALNUT_00012667, WALNUT_00012678, WALNUT_00012698, WALNUT_00012716,
WALNUT_00012787, WALNUT_00012800, WALNUT_00012855, WALNUT_00012856, WALNUT_00012857, WALNUT_00012914, WALNUT_00012939, WALNUT_00012977, WALNUT_00013055, WALNUT_00013157, WALNUT_00013254, WALNUT_00013271, WALNUT_00013319, WALNUT_00013359, WALNUT_00013394, WALNUT_00013500, WALNUT_00013561, WALNUT_00013565, WALNUT_00013600, WALNUT_00013661, WALNUT_00013684, WALNUT_00013687, WALNUT_00013783, WALNUT_00013826, WALNUT_00013860,
WALNUT_00013865, WALNUT_00013883, WALNUT_00013892, WALNUT_00013936, WALNUT_00013952, WALNUT_00013972, WALNUT_00013978, WALNUT_00014003, WALNUT_00014021, WALNUT_00014076, WALNUT_00014079, WALNUT_00014087, WALNUT_00014209, WALNUT_00014220, WALNUT_00014266, WALNUT_00014417, WALNUT_00014430, WALNUT_00014437, WALNUT_00014453, WALNUT_00014508, WALNUT_00014510, WALNUT_00014530, WALNUT_00014544, WALNUT_00014546, WALNUT_00014595,
WALNUT_00014603, WALNUT_00014644, WALNUT_00014692, WALNUT_00014714, WALNUT_00014809, WALNUT_00014839, WALNUT_00014926, WALNUT_00015009, WALNUT_00015036, WALNUT_00015109, WALNUT_00015110, WALNUT_00015174, WALNUT_00015244, WALNUT_00015248, WALNUT_00015255, WALNUT_00015278, WALNUT_00015284, WALNUT_00015286, WALNUT_00015292, WALNUT_00015313, WALNUT_00015403, WALNUT_00015534, WALNUT_00015545, WALNUT_00015570, WALNUT_00015626,
WALNUT_00015779, WALNUT_00015806, WALNUT_00015819, WALNUT_00015857, WALNUT_00015880, WALNUT_00015888, WALNUT_00015947, WALNUT_00016030, WALNUT_00016233, WALNUT_00016281, WALNUT_00016283, WALNUT_00016318, WALNUT_00016329, WALNUT_00016337, WALNUT_00016352, WALNUT_00016367, WALNUT_00016475, WALNUT_00016497, WALNUT_00016533, WALNUT_00016560, WALNUT_00016607, WALNUT_00016618, WALNUT_00016655, WALNUT_00016700, WALNUT_00016709,
WALNUT_00016746, WALNUT_00016750, WALNUT_00016770, WALNUT_00016789, WALNUT_00016844, WALNUT_00016883, WALNUT_00016900, WALNUT_00016948, WALNUT_00016951, WALNUT_00017000, WALNUT_00017015, WALNUT_00017052, WALNUT_00017100, WALNUT_00017112, WALNUT_00017175, WALNUT_00017187, WALNUT_00017280, WALNUT_00017315, WALNUT_00017372, WALNUT_00017374, WALNUT_00017403, WALNUT_00017456, WALNUT_00017496, WALNUT_00017517, WALNUT_00017554,
WALNUT_00017562, WALNUT_00017568, WALNUT_00017598, WALNUT_00017712, WALNUT_00017756, WALNUT_00017773, WALNUT_00017774, WALNUT_00017775, WALNUT_00017776, WALNUT_00017823, WALNUT_00017828, WALNUT_00017829, WALNUT_00017840, WALNUT_00017869, WALNUT_00017877, WALNUT_00017926, WALNUT_00017971, WALNUT_00017984, WALNUT_00017992, WALNUT_00017999, WALNUT_00018037, WALNUT_00018050, WALNUT_00018081, WALNUT_00018086, WALNUT_00018145,
WALNUT_00018149, WALNUT_00018226, WALNUT_00018352, WALNUT_00018369, WALNUT_00018448, WALNUT_00018496, WALNUT_00018764, WALNUT_00018825, WALNUT_00018865, WALNUT_00018871, WALNUT_00018895, WALNUT_00018909, WALNUT_00018938, WALNUT_00019004, WALNUT_00019042, WALNUT_00019059, WALNUT_00019067, WALNUT_00019140, WALNUT_00019191, WALNUT_00019236, WALNUT_00019336, WALNUT_00019363, WALNUT_00019376, WALNUT_00019416, WALNUT_00019422,
WALNUT_00019480, WALNUT_00019523, WALNUT_00019564, WALNUT_00019571, WALNUT_00019595, WALNUT_00019612, WALNUT_00019634, WALNUT_00019661, WALNUT_00019671, WALNUT_00019683, WALNUT_00019688, WALNUT_00019700, WALNUT_00019734, WALNUT_00019776, WALNUT_00019841, WALNUT_00019877, WALNUT_00019933, WALNUT_00019964, WALNUT_00019992, WALNUT_00020001, WALNUT_00020052, WALNUT_00020080, WALNUT_00020110, WALNUT_00020139, WALNUT_00020152,
WALNUT_00020156, WALNUT_00020163, WALNUT_00020170, WALNUT_00020204, WALNUT_00020243, WALNUT_00020252, WALNUT_00020260, WALNUT_00020307, WALNUT_00020334, WALNUT_00020347, WALNUT_00020354, WALNUT_00020372, WALNUT_00020462, WALNUT_00020478, WALNUT_00020497, WALNUT_00020535, WALNUT_00020543, WALNUT_00020552, WALNUT_00020564, WALNUT_00020570, WALNUT_00020571, WALNUT_00020622, WALNUT_00020634, WALNUT_00020642, WALNUT_00020663,
WALNUT_00020697, WALNUT_00020716, WALNUT_00020746, WALNUT_00020875, WALNUT_00020881, WALNUT_00020960, WALNUT_00020974, WALNUT_00021094, WALNUT_00021276, WALNUT_00021477, WALNUT_00021493, WALNUT_00021504, WALNUT_00021507, WALNUT_00021722, WALNUT_00021747, WALNUT_00021775, WALNUT_00021866, WALNUT_00021878, WALNUT_00021906, WALNUT_00021955, WALNUT_00021978, WALNUT_00021993, WALNUT_00022060, WALNUT_00022063, WALNUT_00022070,
WALNUT_00022103, WALNUT_00022143, WALNUT_00022185, WALNUT_00022216, WALNUT_00022235, WALNUT_00022247, WALNUT_00022253, WALNUT_00022261, WALNUT_00022276, WALNUT_00022296, WALNUT_00022300, WALNUT_00022331, WALNUT_00022382, WALNUT_00022392, WALNUT_00022455, WALNUT_00022460, WALNUT_00022494, WALNUT_00022579, WALNUT_00022603, WALNUT_00022606, WALNUT_00022622, WALNUT_00022647, WALNUT_00022681, WALNUT_00022727, WALNUT_00022754,
WALNUT_00022824, WALNUT_00022861, WALNUT_00022867, WALNUT_00022884, WALNUT_00022967, WALNUT_00023022, WALNUT_00023062, WALNUT_00023068, WALNUT_00023095, WALNUT_00023096, WALNUT_00023119, WALNUT_00023158, WALNUT_00023181, WALNUT_00023194, WALNUT_00023201, WALNUT_00023292, WALNUT_00023353, WALNUT_00023386, WALNUT_00023413, WALNUT_00023531, WALNUT_00023615, WALNUT_00023630, WALNUT_00023700, WALNUT_00023785, WALNUT_00023790,
WALNUT_00023805, WALNUT_00023806, WALNUT_00023839, WALNUT_00023867, WALNUT_00023909, WALNUT_00023948, WALNUT_00023987, WALNUT_00023996, WALNUT_00024031, WALNUT_00024109, WALNUT_00024111, WALNUT_00024171, WALNUT_00024233, WALNUT_00024235, WALNUT_00024299, WALNUT_00024360, WALNUT_00024409, WALNUT_00024441, WALNUT_00024461, WALNUT_00024495, WALNUT_00024525, WALNUT_00024538, WALNUT_00024598, WALNUT_00024631, WALNUT_00024740,
WALNUT_00024764, WALNUT_00024844, WALNUT_00024845, WALNUT_00024860, WALNUT_00024866, WALNUT_00024870, WALNUT_00024903, WALNUT_00024975, WALNUT_00025027, WALNUT_00025040, WALNUT_00025068, WALNUT_00025089, WALNUT_00025139, WALNUT_00025212, WALNUT_00025225, WALNUT_00025256, WALNUT_00025268, WALNUT_00025279, WALNUT_00025336, WALNUT_00025382, WALNUT_00025444, WALNUT_00025482, WALNUT_00025534, WALNUT_00025610, WALNUT_00025623,
WALNUT_00025720, WALNUT_00025734, WALNUT_00025763, WALNUT_00025776, WALNUT_00025852, WALNUT_00025855, WALNUT_00025900, WALNUT_00025906, WALNUT_00025932, WALNUT_00025940, WALNUT_00025954, WALNUT_00026022, WALNUT_00026041, WALNUT_00026052, WALNUT_00026084, WALNUT_00026096, WALNUT_00026097, WALNUT_00026098, WALNUT_00026110, WALNUT_00026121, WALNUT_00026198, WALNUT_00026229, WALNUT_00026286, WALNUT_00026388, WALNUT_00026512,
WALNUT_00026565, WALNUT_00026655, WALNUT_00026668, WALNUT_00026686, WALNUT_00026693, WALNUT_00026706, WALNUT_00026708, WALNUT_00026749, WALNUT_00026804, WALNUT_00026835, WALNUT_00026839, WALNUT_00026859, WALNUT_00026866, WALNUT_00027030, WALNUT_00027285, WALNUT_00027303, WALNUT_00027313, WALNUT_00027336, WALNUT_00027351, WALNUT_00027528, WALNUT_00027679, WALNUT_00027680, WALNUT_00027686, WALNUT_00027787, WALNUT_00027810,
WALNUT_00027897, WALNUT_00027914, WALNUT_00028017, WALNUT_00028021, WALNUT_00028065, WALNUT_00028236, WALNUT_00028452, WALNUT_00028477, WALNUT_00028494, WALNUT_00028571, WALNUT_00028575, WALNUT_00028765, WALNUT_00028817, WALNUT_00028844, WALNUT_00028862, WALNUT_00028934, WALNUT_00028944, WALNUT_00028996, WALNUT_00029013, WALNUT_00029017, WALNUT_00029023, WALNUT_00029077, WALNUT_00029106, WALNUT_00029134, WALNUT_00029287,
WALNUT_00029288, WALNUT_00029313, WALNUT_00029384, WALNUT_00029386, WALNUT_00029391, WALNUT_00029459, WALNUT_00029465, WALNUT_00029543, WALNUT_00029561, WALNUT_00029579, WALNUT_00029701, WALNUT_00029786, WALNUT_00029893, WALNUT_00029904, WALNUT_00029951, WALNUT_00030059, WALNUT_00030121, WALNUT_00030162, WALNUT_00030167, WALNUT_00030223, WALNUT_00030330, WALNUT_00030334, WALNUT_00030362, WALNUT_00030483, WALNUT_00030491,
WALNUT_00030607, WALNUT_00030655, WALNUT_00030658, WALNUT_00030676, WALNUT_00030696, WALNUT_00030817, WALNUT_00030869, WALNUT_00030970, WALNUT_00031156, WALNUT_00031196, WALNUT_00031305, WALNUT_00031449, WALNUT_00031458, WALNUT_00031497, WALNUT_00031506, WALNUT_00031727, WALNUT_00031811, WALNUT_00031847, WALNUT_00031895, WALNUT_00031932, WALNUT_00031937, WALNUT_00032113, WALNUT_00032114, WALNUT_00032162, WALNUT_00032175,
WALNUT_00032215, WALNUT_00032237, WALNUT_00032265
